A KEGG organism pathway
Organism: Cryptosporidium parvum (Eukaryotes > Protists > Alveolates > Apicomplexans)
The steps and any description are KEGG's general ones. This genome's genes are matched to them by orthology.

## Interactions and regulation (reference wiring, genes placed by orthology)
Key: -> activation, -| inhibition, => induced expression, =| repressed expression, --- binding, -+- dissociation, ..> indirect effect, -/- lost interaction, ... state change.
cgd8_4110 [SEC13]/cgd4_260 [SEC31] --- cgd3_1820 [SEC23]/cgd8_4470 [SEC24]/cgd8_1250 [SEC24]; cgd7_2330 [SAR1]
cgd8_3190 [ERO1L] -> cgd6_120 [PDIA1] group (cgd6_120 [PDIA1], cgd7_5100 [PDIA1], cgd1_800 [PDIA1], cgd4_1080 [PDIA4], cgd7_4080 [PDIA6])
cgd4_4030 [NSFL1C] --- cgd1_330 [VCP]
cgd7_1970 [NPLOC4] --- cgd1_330 [VCP]; cgd4_1200 [UFD1]/cgd2_3150 [UFD1]

## Genes
Sec61 (cgd7_950): signal peptide plus 9 transmembrane domain-containing protein [K10956]
cgd2_620: hypothetical protein [K09481]
cgd7_4210: Sec61-gamma subunit of protein translocation complex [K07342]
cgd5_1270: conserved protein having 3 transmembrane domains and possible ER retention motif; possible ER protein [K12275]
cgd7_3880: DNAJ domain protein sec63 ortholog, 4 transmembrane domains [K09540]
cgd6_5070: ribophorin I -like dolichyl-diphosphooligosaccharide--protein glycosyltransferase 67kDa [K12666]
cgd7_5080: hypothetical protein [K12667]
cgd5_2300: DAD1/Ost2 like dolichyl-diphospho-oligosaccharide-protein glycosyltransferase, epsilon unit [K12668]
cgd2_1650: dolichyl-diphosphooligosaccharide-protein glycosyltransferase beta subunit (Wbp1p) [K12670]
cgd6_2040: oligosaccharyl transferase STT3 protein [K07151; EC 2.4.99.18]
cgd8_5220: signal peptide, 4+ transmembrane domains [K19478]
cgd2_3330: APG-1 like HSP70 domain containing protein, signal peptide plus likely ER retention motif [K09486]
cgd7_360: heat shock protein, Hsp70 [K09490; EC 5.6.1.10]
cgd3_1580: alpha glucosidase-like faimly 31 glycosyl hydrolases [K05546; EC 3.2.1.207]
cgd7_2330: SAR1-like small GTpase [K07953; EC 3.6.5.-]
cgd8_4110: hypothetical protein [K14004]
cgd4_260: WD repeat protein [K14005]
cgd3_1820: Sec23 [K14006]
cgd8_4470: hypothetical protein [K14007]
cgd8_1250: SEC24C-like component of COPII coatamer of ER-golgi vesicles [K14007]
cgd6_120: disulfide-isomerase, signal peptide plus ER retention motif ER protein [K09580; EC 5.3.4.1]
cgd7_5100: protein disulfide isomerase, signal peptide plus ER retention motif [K09580; EC 5.3.4.1]
cgd1_800: protein disulfide isomerase, signal peptide plus possible ER retention motif [K09580; EC 5.3.4.1]
cgd4_1080: hypothetical protein [K09582; EC 5.3.4.1]
cgd7_4080: protein disulfide isomerase, signal peptide, ER retention motif [K09584; EC 5.3.4.1]
cgd8_3190: endoplasmic reticulum oxidoreductin [K10950; EC 1.8.4.-]
cgd5_3330: hypothetical protein [K13989]
cgd6_3580: hypothetical protein [K13989]
cgd4_4030: hypothetical protein [K14012]
cgd1_330: CDC48 like AAA ATPase ortholog [K13525]
cgd7_1970: nuclear pore associated protein (NLP4) with N-terminal ubiquitin domain [K14015]
cgd4_1200: ubiquitin fusion degradation protein (UFD1); double Psi beta barrel fold [K14016]
cgd2_3150: ubiquitin fusion degradation (UFD1) family protein, double Psi beta barrel fold [K14016]
cgd2_20: heat shock 70 (HSP70) protein [K03283]
cgd8_3770: DNAJ like chaperone [K09503]
cgd5_3430: DNAj protein with possible transmembrane domain within C-terminal region [K09518]
cgd3_3770: Hsp90 [K04079]
cgd2_2080: hypothetical protein [K09562]
cgd4_2320: At3g18860/MCB22_3 [K14018]
cgd7_4730: RAD23p, UB+UBA domains protein [K10839]
cgd4_2360: DSK2 like protein with a ubiquitin domain, 2 STI1 motifs and a UBA domain at its C-terminus [K04523]
cgd7_5020: ubiqutin family protein [K04523]
cgd1_340: N-terminal machado-Joseph disease protein like domain, C-terminal UBX, DNA repair like domain [K11863; EC 3.4.22.-]
cgd3_2410: ubiquitin-fusion degadation-2 (UFD2) family protein with a UBOX at the C-terminus [K10597; EC 2.3.2.27]
Translation initiation factor 2 (cgd7_5270): S1-like RNA binding domain [K03237]
cgd8_3850: Ubc6p like ubiquiting conjugating enzyme E2, possible transmembrane domain at C [K10578; EC 2.3.2.23]
cgd1_410: ubiquitin conjugating enzyme [K10575; EC 2.3.2.23]
cgd8_2560: HRD1 like membrane associated RING finger containing protein signal peptide plus 6 transmembrane domains [K10601; EC 2.3.2.27]
cgd4_570: ubiquitin-conjugating enzyme [K06689; EC 2.3.2.23]
cgd8_930: RBX1 ortholog, RING finger [K03868; EC 2.3.2.32]
cgd7_2500: Skp1 family protein [K03094]

This pathway is Protein processing in endoplasmic reticulum - Cryptosporidium parvum.
KEGG pathway cpv04141
Class: Genetic Information Processing > Folding, sorting and degradation
